Aromatic amino acid biosynthesis in Parachlamydia acanthamoebae UV-7

Genome GCF_000253035.1 (Chlamydiota); 9 of 23 orthologous groups present.

- AroG1, 3-deoxy-D-arabino-heptulosonate 7-phosphate (DAHP) synthase (COG0722; EC 2.5.1.54): PUV_RS10850 (WP_013925489.1, 358 aa)
  D-erythrose 4-phosphate + phosphoenolpyruvate + H2O = 7-phospho-2-dehydro-3-deoxy-D-arabino-heptonate + phosphate
- AroB, 3-dehydroquinate synthetase (COG0337; EC 4.2.3.4): PUV_RS09880 (WP_006342034.1, 369 aa)
  7-phospho-2-dehydro-3-deoxy-D-arabino-heptonate = 3-dehydroquinate + phosphate
- AroD, 3-dehydroquinate dehydratase (COG0710; EC 4.2.1.10): PUV_RS09875 (WP_013925355.1, 674 aa)
  3-dehydroquinate = 3-dehydroshikimate + H2O
- AroE, Shikimate 5-dehydrogenase (COG0169; EC 1.1.1.25): PUV_RS09875 (WP_013925355.1, 674 aa)
  shikimate + NADP(+) = 3-dehydroshikimate + NADPH + H(+)
- AroK, Shikimate kinase (COG0703; EC 2.7.1.71): PUV_RS08365 (WP_006341139.1, 187 aa), PUV_RS09890 (WP_013925357.1, 176 aa)
  shikimate + ATP = 3-phosphoshikimate + ADP + H(+)
- AroA, 5-enolpyruvylshikimate-3-phosphate synthase (COG0128; EC 2.5.1.19): PUV_RS09895 (WP_013925358.1, 428 aa)
  3-phosphoshikimate + phosphoenolpyruvate = 5-O-(1-carboxyvinyl)-3-phosphoshikimate + phosphate
- AroC, Chorismate synthase (COG0082; EC 4.2.3.5): PUV_RS09885 (WP_013925356.1, 363 aa)
  5-O-(1-carboxyvinyl)-3-phosphoshikimate = chorismate + phosphate
- TrpE, Anthranilate/para-aminobenzoate synthases component I (COG0147): PUV_RS00650 (WP_006341508.1, 473 aa)
- PabA, Anthranilate/para-aminobenzoate synthase component II (glutamine amidotransferase) (COG0512): PUV_RS05475 (WP_013924798.1, 188 aa)
Not found in this genome: AroGA (COG2876), AroG2 (COG3200), AroQ (COG0757), AroK2 (COG1685), PheA (COG1605), AroH (COG4401), PheA2 (COG0077), TyrA (COG0287), TrpD (COG0547), TrpF (COG0135), TrpC (COG0134), TrpA (COG0159), TrpB (COG0133), TrpB2 (COG1350)
